Propanoate degradation in Burkholderia multivorans ATCC 17616

Class: Organic acid metabolism. Proteins placed by automatic annotation (unreviewed entries).

Member: aconitate hydratase (EC 4.2.1.3); 2-methylcitrate dehydratase (EC 4.2.1.79). Genes: prpD (BMULJ_03859, A0A0H3KKE5)
  citrate = D-threo-isocitrate [RHEA:10336]
  (2S,3S)-2-methylcitrate = 2-methyl-cis-aconitate + H2O [RHEA:17725]
Member: aconitate hydratase (EC 4.2.1.3); 2-methylisocitrate dehydratase (EC 4.2.1.99). Genes: acnB (BMULJ_03368, A0A0H3KJL7)
  citrate = D-threo-isocitrate [RHEA:10336]
  (2S,3R)-3-hydroxybutane-1,2,3-tricarboxylate = 2-methyl-cis-aconitate + H2O [RHEA:17941]
Member: methylisocitrate lyase (EC 4.1.3.30). Genes: prpB (BMULJ_05238, A0A0H3KPE0)
  (2S,3R)-3-hydroxybutane-1,2,3-tricarboxylate = pyruvate + succinate [RHEA:16809]
